Acylcarnitine 3-Hydroxyicos-11-enoylcarnitine (SMP0124366, PW125822)

Organism: Homo sapiens
Category: Metabolite Pathway / Metabolic

Summary
3-Hydroxyicos-11-enoylcarnitine is an acylcarnitine. The general role of acylcarnitines is to transport acyl-groups, organic acids and fatty acids, from the cytoplasm into the mitochondria so that they can be broken down to produce energy. As part of this process, 3-hydroxyicos-11-enoic acid is first transported into the cell via the long-chain fatty acid transport protein 1 (FATP1). Once inside the cell it undergoes a reaction to form an acyl-CoA derivative called 3-hydroxyicos-11-enoyl-CoA. This reaction is facilitated by the long-chain fatty-acid CoA ligase 1 protein, which adds a CoA moiety to appropriate acyl groups. Many acyl-CoA groups will then further react with other zwitterionic compounds such as carnitine (to form acylcarnitines) and amino acids (to form acyl amides). The carnitine needed to form acylcarnitines inside the cell is transported into the cell by the organic cation/carnitine transporter 2. In forming an acylcarnitine derivative, 3-hydroxyicos-11-enoyl-CoA reacts with L-carnitine to form 3-hydroxyicos-11-enoylcarnitine. This reaction is catalyzed by carnitine O-palmitoyltransferase. This enzyme resides in the mitochondrial outer membrane. While this reaction takes place, the 3-hydroxyicos-11-enoylcarnitine is moved into the mitochondrial intermembrane space. Following the reaction, the newly synthesized acylcarnitine is transported into the mitochondrial matrix by a mitochondrial carnitine/acylcarnitine carrier protein found in the mitochondrial inner membrane. Once in the matrix, 3-hydroxyicos-11-enoylcarnitine can react with the carnitine O-palmitoyltransferase 2 enzyme found in the mitochondrial inner membrane to once again form 3-hydroxyicos-11-enoyl-CoA and L-carnitine. 3-Hydroxyicos-11-enoyl-CoA then enters into the mitochondrial beta-oxidation pathway to form aceytl-CoA. Acetyl-CoA can go on to enter the TCA cycle, or it can react with L-carnitine to form L-acetylcarnitine in a reaction catalyzed by Carnitine O-acetyltransferase. This reaction can occur in both directions, and L-acetylcarnitine and CoA can react to form acetyl-CoA and L-carnitine in certain circumstances. Finally, acetyl-CoA in the cytosol can be catalyzed by acetyl-CoA carboxylase 1 to form malonyl-CoA, which inhibits the action of carnitine O-palmitoyltransferase 1, thereby preventing 3-hydroxyicos-11-enoylcarnitine from forming and thereby preventing it from being transported into the mitochondria.

Reactions among these elements
1. Malonyl-CoA => Acetyl-CoA + Carbon dioxide; catalysed by Malonyl-CoA decarboxylase, mitochondrial (MLYCD)
2. Acetyl-CoA + L-Carnitine <=> L-Acetylcarnitine + Coenzyme A; catalysed by Carnitine O-acetyltransferase (CRAT)
3. L-Acetylcarnitine + L-Carnitine => Acetyl-CoA + Coenzyme A; catalysed by Carnitine O-acetyltransferase (CRAT)
4. Acetyl-CoA => Malonyl-CoA; catalysed by Acetyl-CoA carboxylase 1 (ACACA)

Proteins
Carnitine O-palmitoyltransferase 1, liver isoform (CPT1A, P50416); Long-chain fatty acid transport protein 1 (SLC27A1, Q6PCB7); Mitochondrial carnitine/acylcarnitine carrier protein (SLC25A20, O43772); Long-chain-fatty-acid--CoA ligase 1 (ACSL1, P33121); Acetyl-CoA carboxylase 1 (ACACA, Q13085); Malonyl-CoA decarboxylase, mitochondrial (MLYCD, O95822); Carnitine O-palmitoyltransferase 2, mitochondrial (CPT2, P23786); Carnitine O-acetyltransferase (CRAT, P43155); Transporter

Genes in the diagram
SLC22A5

Compounds and other labels in the diagram
Acetyl-CoA; Adenosine monophosphate; Adenosine triphosphate; Biotin; Carbon dioxide; Coenzyme A; Fatty Acids; L-Acetylcarnitine; L-Carnitine; Magnesium; Malonyl-CoA; Manganese; Pyrophosphate

References
PMID 1607358, PMID 8584017, PMID 14702039, PMID 12189492, PMID 7892212